A KEGG organism pathway
Organism: Saxibacter everestensis (Prokaryotes > Bacteria > Actinomycetota > Saxibacter)
The steps and any description are KEGG's general ones. This genome's genes are matched to them by orthology.

[Reaction sequence 1]
1. 5-Phospho-alpha-D-ribose 1-diphosphate <=> 1-(5-Phospho-D-ribosyl)-ATP. 1-(5-Phospho-D-ribosyl)-ATP + Diphosphate <=> ATP + 5-Phospho-alpha-D-ribose 1-diphosphate (R01071, EC 2.4.2.17). Catalysed by ATP phosphoribosyltransferase: hisG (LWF01_08575).
2. 1-(5-Phospho-D-ribosyl)-ATP => Phosphoribosyl-AMP. 1-(5-Phospho-D-ribosyl)-ATP + H2O <=> Phosphoribosyl-AMP + Diphosphate (R04035, EC 3.6.1.31). Catalysed by phosphoribosyl-ATP pyrophosphohydrolase: LWF01_08580.
3. Phosphoribosyl-AMP => 5-(5-Phospho-D-ribosylaminoformimino)-1-(5-phosphoribosyl)-imidazole-4-carboxamide. Phosphoribosyl-AMP + H2O <=> 5-(5-Phospho-D-ribosylaminoformimino)-1-(5-phosphoribosyl)-imidazole-4-carboxamide (R04037, EC 3.5.4.19). Catalysed by phosphoribosyl-AMP cyclohydrolase: hisI (LWF01_08540).
4. 5-(5-Phospho-D-ribosylaminoformimino)-1-(5-phosphoribosyl)-imidazole-4-carboxamide <=> N-(5'-Phospho-D-1'-ribulosylformimino)-5-amino-1-(5''-phospho-D-ribosyl)-4-imidazolecarboxamide (R04640, EC 5.3.1.16). Catalysed by phosphoribosyl isomerase A: priA (LWF01_05085).
5. N-(5'-Phospho-D-1'-ribulosylformimino)-5-amino-1-(5''-phospho-D-ribosyl)-4-imidazolecarboxamide => D-erythro-1-(Imidazol-4-yl)glycerol 3-phosphate. N-(5'-Phospho-D-1'-ribulosylformimino)-5-amino-1-(5''-phospho-D-ribosyl)-4-imidazolecarboxamide + L-Glutamine <=> D-erythro-1-(Imidazol-4-yl)glycerol 3-phosphate + 1-(5'-Phosphoribosyl)-5-amino-4-imidazolecarboxamide + L-Glutamate (R04558, EC 4.3.2.10). Catalysed by imidazole glycerol-phosphate synthase subunit HisF: hisF (LWF01_08550); imidazole glycerol-phosphate synthase subunit HisH: hisH (LWF01_05080).
6. D-erythro-1-(Imidazol-4-yl)glycerol 3-phosphate => 3-(Imidazol-4-yl)-2-oxopropyl phosphate. D-erythro-1-(Imidazol-4-yl)glycerol 3-phosphate <=> 3-(Imidazol-4-yl)-2-oxopropyl phosphate + H2O (R03457, EC 4.2.1.19). Catalysed by imidazoleglycerol-phosphate dehydratase: hisB (LWF01_05070).
7. 3-(Imidazol-4-yl)-2-oxopropyl phosphate <=> L-Histidinol phosphate. L-Histidinol phosphate + 2-Oxoglutarate <=> 3-(Imidazol-4-yl)-2-oxopropyl phosphate + L-Glutamate (R03243, EC 2.6.1.9). Catalysed by histidinol-phosphate aminotransferase: LWF01_05065, LWF01_13610, hisC (LWF01_13725).
8. L-Histidinol phosphate => L-Histidinol. L-Histidinol phosphate + H2O <=> L-Histidinol + Orthophosphate (R03013, EC 3.1.3.15). Catalysed by histidinol-phosphatase: hisN (LWF01_10195).
9. L-Histidinol => L-Histidinal. L-Histidinol + NAD+ <=> L-Histidinal + NADH + H+ (R03012, EC 1.1.1.23). Catalysed by histidinol dehydrogenase: hisD (LWF01_06025).
10. L-Histidinal => L-Histidine. L-Histidinal + H2O + NAD+ <=> L-Histidine + NADH + H+ (R01163, EC 1.1.1.23). Catalysed by histidinol dehydrogenase: hisD.

[Reaction sequence 2 (genes listed for only part of it)]
1. L-Histidine => Urocanate. L-Histidine <=> Urocanate + Ammonia (R01168, EC 4.3.1.3). Catalysed by histidine ammonia-lyase: hutH (LWF01_05360).
2. Urocanate => 4-Imidazolone-5-propanoate. 4-Imidazolone-5-propanoate <=> Urocanate + H2O (R02914, EC 4.2.1.49). Catalysed by urocanate hydratase: LWF01_05425.
3. 4-Imidazolone-5-propanoate => N-Formimino-L-glutamate. 4-Imidazolone-5-propanoate + H2O <=> N-Formimino-L-glutamate (R02288, EC 3.5.2.7). Catalysed by imidazolonepropionase: hutI (LWF01_05440).
4. N-Formimino-L-glutamate => N-Formyl-L-glutamate. Reaction R02286. No gene is listed for this step.
5. N-Formyl-L-glutamate => L-Glutamate. Reaction R00525. No gene is listed for this step.

[Further reactions]
  Imidazole-4-acetaldehyde => Imidazole-4-acetate. Imidazole-4-acetaldehyde + NAD+ + H2O <=> Imidazole-4-acetate + NADH + H+ (R04065, EC 1.2.1.3). Catalysed by aldehyde dehydrogenase (NAD+): LWF01_01105, LWF01_01310, LWF01_02155.
  N-Methylhistamine => Methylimidazole acetaldehyde. N-Methylhistamine + H2O + Oxygen <=> Methylimidazole acetaldehyde + Ammonia + Hydrogen peroxide (R04674, EC 1.4.3.4). Catalysed by monoamine oxidase: LWF01_15740.

This pathway is Histidine metabolism - Saxibacter everestensis.
KEGG pathway sevr00340
Class: Metabolism > Amino acid metabolism

[Modules complete in this genome]
  Histidine biosynthesis, PRPP => histidine (M00026)
